MapMan bin: Protein modification > phosphorylation > TKL protein kinase superfamily > RLCK-VII receptor-like protein kinase families > receptor-like protein kinase (RLCK-VIIb)
Species: Miscanthus sinensis
Database: MapMan bin assignment (PLAZA 5.0)
Identifier: 18.4.1.37.2
Parent bin: Protein modification > phosphorylation > TKL protein kinase superfamily > RLCK-VII receptor-like protein kinase families

Genes assigned to this bin (2):
- Misin03G155800
- Misin04G174800
